DTTP biosynthesis in Butyricimonas faecalis

Class: Pyrimidine metabolism. Proteins placed by automatic annotation (unreviewed entries).

Member: thymidylate synthase (EC 2.1.1.45). Genes: thyA (D8S85_08755, A0A3Q9IQQ2)
  dUMP + (6R)-5,10-methylene-5,6,7,8-tetrahydrofolate = 7,8-dihydrofolate + dTMP [RHEA:12104]
